One subsystem of Hypericibacter-adhaerens (paromita98/RECONSTRUCTION-OF-GENOME-SCALE-METABOLIC-MODEL), a genome-scale metabolic model of Hypericibacter adhaerens: 5 reactions and 4 genes.

reaction | equation | compartment | EC | gene rule | PMID
L-arogenate hydro-lyase (decarboxylating; L-phenylalanine-forming) | H+ + Pretyrosine -> H2O + CO2 + L-Phenylalanine | cytosol | 4.2.1.51 | - | -
Chorismate pyruvatemutase | Chorismate -> Prephenate | cytosol | 5.4.99.5 | - | -
prephenate hydro-lyase (decarboxylating; phenylpyruvate-forming) | H+ + Prephenate -> H2O + CO2 + Phenylpyruvate | cytosol | 4.2.1.51 | - | -
L-arogenate:2-oxoglutarate aminotransferase | Oxaloacetate + Pretyrosine <-> L-Aspartate + Prephenate | cytosol | 2.6.1.78 | NZ_CP042582_1_1110880_1112058 or NZ_CP042582_1_1936858_1938024 or NZ_CP042582_1_2632796_2633956 | -
L-arogenate:2-oxoglutarate aminotransferase | 2-Oxoglutarate + Pretyrosine <-> L-Glutamate + Prephenate | cytosol | 2.6.1.79 | NZ_CP042582_1_1110883_1112049 or NZ_CP042582_1_2632796_2633956 | -

Subsystem: L-phenylalanine biosynthesis II